Bacteriochlorophyll biosynthesis in Methylobacterium oryzae CBMB20

Class: Porphyrin-containing compound metabolism. Proteins placed by automatic annotation (unreviewed entries).

Member: magnesium chelatase (EC 6.6.1.1). Genes: bchI (MOC_2239, A0A089Q5Z9)
  protoporphyrin IX + Mg(2+) + ATP + H2O = Mg-protoporphyrin IX + ADP + phosphate + 3 H(+) [RHEA:13961]
Other members. Genes: bchZ (MOC_3181, A0A089NSP3), bchY (MOC_3182, A0A089NU78)
